One subsystem of EMBL GEMs Thioflexothrix psekupsii D3, a genome-scale metabolic model of Thioflexothrix psekupsii D3: 4 reactions.
The model file names no subsystems; reactions are grouped by the subsystem or pathway that their identifiers have in BiGG, VMH, KEGG or MetaCyc, so a group may be only a fragment of its pathway.

reaction | equation | compartment | EC | gene rule | PMID
PLCD | H2O + Phosphatidyl 1D myo inositol => 1,2-Diacyl-sn-glycerol (dihexadecanoyl, n-C16:0) + H+ + 1D-myo-Inositol 1-phosphate | cytosol | - | - | -
PLIPA1E160 | H2O + Phosphatidylethanolamine (dihexadecanoyl, n-C16:0) => 2-Acyl-sn-glycero-3-phosphoethanolamine (n-C16:0) + H+ + Hexadecanoate (n-C16:0) | cytosol | 3.1.1.32 | - | -
PLIPA1E180 | H2O + Phosphatidylethanolamine (dioctadecanoyl, n-C18:0) => 2-Acyl-sn-glycero-3-phosphoethanolamine (n-C18:0) + H+ + Octadecanoate (n-C18:0) | cytosol | 3.1.1.32 | - | -
Fatty acid oxidation (octadecanoate) | ATP + 9 CoA + 8 FAD + 8 H2O + 8 NAD+ + Octadecanoate (n-C18:0) => 9 Acetyl-CoA + AMP + 8 FADH2 + 8 H+ + 8 NADH + Diphosphate | cytosol | - | - | -

Subsystem: Fatty Acid Metabolism